A KEGG organism pathway
Organism: Spiractinospora alimapuensis (Prokaryotes > Bacteria > Actinomycetota > Spiractinospora)
The steps and any description are KEGG's general ones. This genome's genes are matched to them by orthology.

[Reaction sequence 1]
(1) Phosphatidylethanolamine => Phosphatidyl-N-methylethanolamine. S-Adenosyl-L-methionine + Phosphatidylethanolamine <=> S-Adenosyl-L-homocysteine + Phosphatidyl-N-methylethanolamine (R02056, EC 2.1.1.17). Catalysed by phosphatidylethanolamine/phosphatidyl-N-methylethanolamine N-methyltransferase: J4H86_15445.
(2) Phosphatidyl-N-methylethanolamine => Phosphatidyl-N-dimethylethanolamine. S-Adenosyl-L-methionine + Phosphatidyl-N-methylethanolamine <=> S-Adenosyl-L-homocysteine + Phosphatidyl-N-dimethylethanolamine (R03424, EC 2.1.1.71). Catalysed by phosphatidylethanolamine/phosphatidyl-N-methylethanolamine N-methyltransferase: J4H86_15445.
(3) Phosphatidyl-N-dimethylethanolamine => Phosphatidylcholine. S-Adenosyl-L-methionine + Phosphatidyl-N-dimethylethanolamine <=> S-Adenosyl-L-homocysteine + Phosphatidylcholine (R01320, EC 2.1.1.71). Catalysed by phosphatidylethanolamine/phosphatidyl-N-methylethanolamine N-methyltransferase: J4H86_15445.

[Reaction sequence 2]
(1) Phosphatidate => CDP-diacylglycerol. CTP + Phosphatidate <=> Diphosphate + CDP-diacylglycerol (R01799, EC 2.7.7.41). Catalysed by phosphatidate cytidylyltransferase: J4H86_23410.
(2) CDP-diacylglycerol => Phosphatidylserine. CDP-diacylglycerol + L-Serine <=> CMP + Phosphatidylserine (R01800, EC 2.7.8.8). Catalysed by CDP-diacylglycerol---serine O-phosphatidyltransferase: pssA (J4H86_00760).
(3) Phosphatidylserine => Phosphatidylethanolamine. Phosphatidylserine <=> Phosphatidylethanolamine + CO2 (R02055, EC 4.1.1.65). Catalysed by phosphatidylserine decarboxylase: J4H86_00765.

[Further reactions]
- sn-Glycero-3-phosphocholine => sn-Glycerol 3-phosphate + Choline. sn-Glycero-3-phosphocholine + H2O <=> Choline + sn-Glycerol 3-phosphate (R01030, EC 3.1.4.46). Catalysed by glycerophosphoryl diester phosphodiesterase: J4H86_01410, J4H86_01920, J4H86_06955, J4H86_09580, J4H86_12430, J4H86_26435.
- sn-Glycerol 3-phosphate <=> Glycerone phosphate. sn-Glycerol 3-phosphate + NAD+ <=> Glycerone phosphate + NADH + H+ (R00842, EC 1.1.1.94). Catalysed by glycerol-3-phosphate dehydrogenase (NAD(P)+): J4H86_23150.
- 1-Acyl-sn-glycerol 3-phosphate => Phosphatidate. Phosphatidate + CoA <=> 1-Acyl-sn-glycerol 3-phosphate + Acyl-CoA (R02241, EC 2.3.1.51). Catalysed by 1-acyl-sn-glycerol-3-phosphate acyltransferase: J4H86_03770, J4H86_05440.
- Glycerone phosphate => sn-Glycerol 1-phosphate. sn-Glycerol 1-phosphate + NAD+ <=> Glycerone phosphate + NADH + H+ (R05679, EC 1.1.1.261). Catalysed by glycerol-1-phosphate dehydrogenase [NAD(P)+]: J4H86_12400.
- Glycerone phosphate => sn-Glycerol 1-phosphate. sn-Glycerol 1-phosphate + NADP+ <=> Glycerone phosphate + NADPH + H+ (R05680, EC 1.1.1.261). Catalysed by glycerol-1-phosphate dehydrogenase [NAD(P)+]: J4H86_12400.
- sn-Glycerol 3-phosphate <=> Glycerone phosphate. sn-Glycerol 3-phosphate + NADP+ <=> Glycerone phosphate + NADPH + H+ (R00844, EC 1.1.1.94). Catalysed by glycerol-3-phosphate dehydrogenase (NAD(P)+): J4H86_23150.
- sn-Glycerol 3-phosphate <=> Glycerone phosphate. sn-Glycerol 3-phosphate + FAD <=> Glycerone phosphate + FADH2 (R00848, EC 1.1.5.3). Catalysed by glycerol-3-phosphate dehydrogenase: J4H86_19970, J4H86_23825.
- sn-Glycero-3-phosphoethanolamine => Ethanolamine + sn-Glycerol 3-phosphate. sn-Glycero-3-phosphoethanolamine + H2O <=> Ethanolamine + sn-Glycerol 3-phosphate (R01470, EC 3.1.4.46). Catalysed by glycerophosphoryl diester phosphodiesterase: J4H86_01410, J4H86_01920, J4H86_06955, J4H86_09580, J4H86_12430, J4H86_26435.
- CDP-diacylglycerol => Phosphatidylglycerophosphate. CDP-diacylglycerol + sn-Glycerol 3-phosphate <=> CMP + Phosphatidylglycerophosphate (R01801, EC 2.7.8.5). Catalysed by CDP-diacylglycerol---glycerol-3-phosphate 3-phosphatidyltransferase: pgsA (J4H86_07925).
- CDP-diacylglycerol + Phosphatidylglycerol => Cardiolipin. Phosphatidylglycerol + CDP-diacylglycerol <=> Cardiolipin + CMP (R02030, EC 2.7.8.41). Catalysed by cardiolipin synthase (CMP-forming): J4H86_03940.
- Phosphatidylglycerol => Cardiolipin. 2 Phosphatidylglycerol <=> Cardiolipin + Glycerol (R07390, EC 2.7.8.-). Catalysed by cardiolipin synthase A/B: J4H86_14005.

The pathway described above: Glycerophospholipid metabolism - Spiractinospora alimapuensis
KEGG pathway saiu00564
Class: Metabolism > Lipid metabolism

[Modules complete in this genome]
- Phosphatidylcholine (PC) biosynthesis, PE => PC (M00091)
- Phosphatidylethanolamine (PE) biosynthesis, PA => PS => PE (M00093)
